Protoporphyrin-IX biosynthesis in Urocolius indicus

Class: Porphyrin-containing compound metabolism. Proteins placed by automatic annotation (unreviewed entries).

Sub-pathway: 5-aminolevulinate from glycine
Step 1 of 1: 5-aminolevulinate synthase (EC 2.3.1.37). Genes: Alas1 (UROIND_R05424, A0A852KWA8)
  succinyl-CoA + glycine + H(+) = 5-aminolevulinate + CO2 + CoA [RHEA:12921]

Sub-pathway: coproporphyrinogen-III from 5-aminolevulinate
Step 2 of 4: hydroxymethylbilane synthase (EC 2.5.1.61). Genes: Hmbs (UROIND_R09446, A0A852KLB2)
  4 porphobilinogen + H2O = hydroxymethylbilane + 4 NH4(+) [RHEA:13185]
Step 3 of 4: uroporphyrinogen-III synthase (EC 4.2.1.75). Genes: Uros (UROIND_R07557, A0A852KP94)
  hydroxymethylbilane = uroporphyrinogen III + H2O [RHEA:18965]
Step 4 of 4: uroporphyrinogen decarboxylase (EC 4.1.1.37). Genes: Urod (UROIND_R01439, A0A852KKM0)
  uroporphyrinogen III + 4 H(+) = coproporphyrinogen III + 4 CO2 [RHEA:19865]
  uroporphyrinogen I + 4 H(+) = coproporphyrinogen I + 4 CO2 [RHEA:31239]

Sub-pathway: protoporphyrinogen-IX from coproporphyrinogen-III (O2 route)
Step 1 of 1: coproporphyrinogen oxidase (EC 1.3.3.3). Genes: Cpox (UROIND_R02077, A0A852LA88)
  coproporphyrinogen III + O2 + 2 H(+) = protoporphyrinogen IX + 2 CO2 + 2 H2O [RHEA:18257]

Sub-pathway: protoporphyrin-IX from protoporphyrinogen-IX
Step 1 of 1: protoporphyrinogen oxidase (EC 1.3.3.4). Genes: Ppox (UROIND_R14924, A0A852KB97)
  protoporphyrinogen IX + 3 O2 = protoporphyrin IX + 3 H2O2 [RHEA:25576]
